A KEGG organism pathway
Organism: Streptococcus dentalis (Prokaryotes > Bacteria > Bacilli > Streptococcus)
The steps and any description are KEGG's general ones. This genome's genes are matched to them by orthology.

Interactions and regulation (reference wiring, genes placed by orthology)
* SM121_02165 [ampC] inhibits beta-Lactam antibiotics.

Genes
* SM121_02165: serine hydrolase [K01467; EC 3.5.2.6]

This pathway is beta-Lactam resistance - Streptococcus dentalis.
KEGG pathway sden01501
Class: Human Diseases > Drug resistance: antimicrobial
